Pathway: Exopolysaccharide biosynthesis - Leifsonia shinshuensis
KEGG pathway lse00543
Organism: Leifsonia shinshuensis (Prokaryotes > Bacteria > Actinomycetota > Leifsonia)
Projected from a reference pathway through KEGG orthologs, so not all of it need apply to this organism.
Only part of this genome's gene assignments is listed here.
Class: Metabolism > Glycan biosynthesis and metabolism

## Genes
* cysE (F1C12_06520): serine O-acetyltransferase [K00640; EC 2.3.1.30]
* F1C12_06480: undecaprenyl/decaprenyl-phosphate alpha-N-acetylglucosaminyl 1-phosphate transferase [K02851; EC 2.7.8.33, 2.7.8.35]
* F1C12_15715: acyltransferase family protein [K13663; EC 2.3.1.-]
* F1C12_05670: glycosyltransferase family 2 protein [K16557; EC 2.4.-.-]
